COL7A1: predicted functional interactions
Reactome functional interaction network. Organism: Homo sapiens.

COL7A1 has a predicted functional interaction (classifier score) with FN1 (0.91), LAMC2 (0.90).